Organism: Listeria booriae. Proteins placed by automatic annotation (unreviewed entries).

Member: purine-nucleoside phosphorylase (EC 2.4.2.1). Genes: EP57_13940 (A0A099W3S6), EP57_08875 (A0A099W958)
  a purine 2'-deoxy-D-ribonucleoside + phosphate = a purine nucleobase + 2-deoxy-alpha-D-ribose 1-phosphate [RHEA:36431]

Pathway: purine nucleoside salvage (purine metabolism) in Listeria booriae.
